2-deoxy-D-ribose 1-phosphate degradation in Chitinophaga parva

Class: Carbohydrate degradation. Proteins placed by automatic annotation (unreviewed entries).

Sub-pathway: D-glyceraldehyde 3-phosphate and acetaldehyde from 2-deoxy-alpha-D-ribose 1-phosphate
Step 2 of 2: deoxyribose-phosphate aldolase (EC 4.1.2.4). Genes: deoC (DCC81_06030, A0A2T7BMY7)
  2-deoxy-D-ribose 5-phosphate = D-glyceraldehyde 3-phosphate + acetaldehyde [RHEA:12821]
